Organism: Regulus satrapa. Proteins placed by automatic annotation (unreviewed entries).

Member: glycine hydroxymethyltransferase (EC 2.1.2.1). Genes: Shmt1 (REGSAT_R11739, A0A7K4X8N1)
  (6R)-5,10-methylene-5,6,7,8-tetrahydrofolate + glycine + H2O = (6S)-5,6,7,8-tetrahydrofolate + L-serine [RHEA:15481]
Member: methylenetetrahydrofolate reductase (NADPH) (EC 1.5.1.53); methylenetetrahydrofolate reductase [NAD(P)H] (EC 1.5.1.20). Genes: Mthfr (REGSAT_R02001, A0A7K4X4C2)
  (6S)-5-methyl-5,6,7,8-tetrahydrofolate + NADP(+) = (6R)-5,10-methylene-5,6,7,8-tetrahydrofolate + NADPH + H(+) [RHEA:19817]
Member: methenyltetrahydrofolate cyclohydrolase (EC 3.5.4.9); formate--tetrahydrofolate ligase (EC 6.3.4.3). Genes: Mthfd1 (REGSAT_R08727, A0A7K4XRT7)
  (6R)-5,10-methenyltetrahydrofolate + H2O = (6R)-10-formyltetrahydrofolate + H(+) [RHEA:23700]
  (6S)-5,6,7,8-tetrahydrofolate + formate + ATP = (6R)-10-formyltetrahydrofolate + ADP + phosphate [RHEA:20221]
Other members. Genes: Mthfd1l (REGSAT_R02155, A0A7K4XTC7)

Pathway: tetrahydrofolate interconversion (one-carbon metabolism) in Regulus satrapa.
